Organism: Phyllostachys edulis
Source: MapMan bin assignment (PLAZA 5.0)

Genes assigned to this bin (4):
PH02Gene08159, PH02Gene16427, PH02Gene24870, PH02Gene28025

MapMan bin: RNA processing > RNA surveillance > mRNA deadenylation-dependent decay > mRNA decapping complex > scaffold component VCS
Identifier: 16.4.2.2.4
Parent bin: RNA processing > RNA surveillance > mRNA deadenylation-dependent decay > mRNA decapping complex
